MapMan bin: Protein biosynthesis > ribosome biogenesis > large ribosomal subunit (LSU) > LSU proteome > component eL24
Species: Marchantia polymorpha
Database: MapMan bin assignment (MapMan store resource 538)
Identifier: 17.1.2.1.26
Parent bin: Protein biosynthesis > ribosome biogenesis > large ribosomal subunit (LSU) > LSU proteome

Genes assigned to this bin (3):
- mapoly0055s0009
- mapoly0084s0003
- mapoly1100s0002
